Pathway: ABC transporters - Marinobacterium rhizophilum
KEGG pathway mrz02010
Organism: Marinobacterium rhizophilum (Prokaryotes > Bacteria > other Gammaproteobacteria > Marinobacterium)
The steps and any description are KEGG's general ones. This genome's genes are matched to them by orthology.
Only part of this genome's gene assignments is listed here.
Class: Environmental Information Processing > Membrane transport

Interactions and regulation (reference wiring, genes placed by orthology):
* Key: -> activation, -| inhibition, => induced expression, =| repressed expression, --- binding, -+- dissociation, ..> indirect effect, -/- lost interaction, ... state change.
* Orthophosphate is linked to the complex of pstA + KDW95_16380 [pstS] (relation type not given)
* Fe3+ is linked to KDW95_20700 [afuB] (relation type not given)
* Molybdate is linked to the complex of modF + modC + modB + modA (relation type not given)
* L-Amino acid is linked to KDW95_02135 [aapJ] (relation type not given)
* Lipopolysaccharide is linked to the complex of lptB + lptG + lptF (relation type not given)
* Heme is linked to the complex of ccmA + ccmB (relation type not given)
* Maltose/Maltodextrin is linked to ugpC (relation type not given)
* Betaine/Choline/L-Proline is linked to the complex of proW + KDW95_05210 [proX] (relation type not given)
* Galactose oligosaccharide/Cyclomaltodextrin/Maltodextrin is linked to ugpC (relation type not given)
* L-Lysine/L-Arginine/L-Ornithine is linked to KDW95_15440 [putative lysine/arginine/ornithine/histidine/octopine transport system substrate-binding protein] (relation type not given)
* L-Valine/L-Leucine/L-Isoleucine is linked to the complex of KDW95_03755 [livH] + KDW95_03760 [livK]/KDW95_04280 [livK]/KDW95_18025 [livK] (relation type not given)
* Melibiose/Raffinose/Isomaltotriose is linked to KDW95_03930 [msmF] (relation type not given)
* Mannitol/D-Sorbitol is linked to ugpC (relation type not given)
* Urea is linked to the complex of urtE + urtD + urtC + urtB + urtA (relation type not given)
* Aldotetraouronic acid is linked to KDW95_14075 [lplB] (relation type not given)
* Oligopeptide is linked to KDW95_20350 [oppF] (relation type not given)
* alpha,alpha-Trehalose/Maltose is linked to ugpC (relation type not given)
* Phospholipid is linked to the complex of mlaE + mlaD (relation type not given)
* D-Glucose/D-Mannose is linked to the complex of KDW95_04060 [gtsC] + KDW95_04055 [gtsB] + KDW95_04050 [gtsA] (relation type not given)
* Zinc cation is linked to the complex of znuC + znuB + znuA (relation type not given)
* AI-2/D-Ribose/D-Xylose is linked to the complex of KDW95_00080 [rbsC]/KDW95_23345 [rbsC] + KDW95_03970 [rbsB] (relation type not given)
* D-Fructose is linked to KDW95_03985 [frcC] (relation type not given)
* D-Rhamnose is linked to the complex of KDW95_02470 [rhaT] + rhaS (relation type not given)
* Glycerol is linked to KDW95_09450 [glpV] (relation type not given)

Genes:
* KDW95_03755: branched-chain amino acid ABC transporter permease [K01997]
* KDW95_03760: ABC transporter substrate-binding protein [K01999]
* KDW95_04280: ABC transporter substrate-binding protein [K01999]
* KDW95_18025: ABC transporter substrate-binding protein [K01999]
* proW (KDW95_12305): glycine betaine/L-proline ABC transporter permease ProW [K02001]
* KDW95_05210: hypothetical protein [K02002]
* KDW95_20700: iron ABC transporter permease [K02011]
* modC (KDW95_08815): molybdate transport system ATP-binding protein [K02017; EC 7.3.2.5]
* modB (KDW95_08810): molybdate transport system permease protein [K02018]
* modA (KDW95_08805): molybdate transport system substrate-binding protein [K02020]
* pstA (KDW95_16370): phosphate transport system permease protein [K02038]
* KDW95_16380: phosphate ABC transporter substrate-binding protein PstS family protein [K02040]
* mlaE (KDW95_10320): phospholipid/cholesterol/gamma-HCH transport system permease protein [K02066]
* mlaD (KDW95_10315): phospholipid/cholesterol/gamma-HCH transport system substrate-binding protein [K02067]
* ccmA (KDW95_11850): heme exporter protein A [K02193; EC 7.6.2.5]
* ccmB (KDW95_11845): heme exporter protein B [K02194]
* ccmD (KDW95_11835): heme exporter protein D [K02196]
* modF (KDW95_03115): molybdate transport system ATP-binding protein [K05776]
* lptB (KDW95_10350): lipopolysaccharide export system ATP-binding protein [K06861; EC 7.5.2.5]
* lptF (KDW95_21000): lipopolysaccharide export system permease protein [K07091]
* ftsX (KDW95_15675): cell division transport system permease protein [K09811]
* ftsE (KDW95_15680): cell division transport system ATP-binding protein [K09812]
* znuA (KDW95_15815): zinc transport system substrate-binding protein [K09815]
* znuB (KDW95_15830): zinc transport system permease protein [K09816]
* znuC (KDW95_15825): zinc transport system ATP-binding protein [K09817; EC 7.2.2.20]
* KDW95_02135: amino acid ABC transporter substrate-binding protein [K09969]
* ugpC (KDW95_00045): multiple sugar transport system ATP-binding protein [K10111; EC 7.5.2.-]
* ugpC (KDW95_03920): multiple sugar transport system ATP-binding protein [K10111; EC 7.5.2.-]
* ugpC (KDW95_14710): multiple sugar transport system ATP-binding protein [K10111; EC 7.5.2.-]
* KDW95_03930: sugar ABC transporter permease [K10118]
* KDW95_03970: ABC transporter substrate-binding protein [K10439]
* KDW95_00080: ABC transporter permease [K10440]
* KDW95_23345: ABC transporter permease [K10440]
* KDW95_03985: ABC transporter permease [K10553]
* rhaS (KDW95_02465): rhamnose transport system substrate-binding protein [K10559]
* KDW95_02470: sugar ABC transporter ATP-binding protein [K10562; EC 7.5.2.-]
* KDW95_20350: ABC transporter ATP-binding protein [K10823]
* msbA (KDW95_14925): ATP-binding cassette, subfamily B, bacterial MsbA [K11085; EC 7.5.2.6]
* lptG (KDW95_21005): lipopolysaccharide export system permease protein [K11720]
* urtA (KDW95_22205): urea transport system substrate-binding protein [K11959]
* urtB (KDW95_22210): urea transport system permease protein [K11960]
* urtC (KDW95_22215): urea transport system permease protein [K11961]
* urtD (KDW95_22220): urea transport system ATP-binding protein [K11962]
* urtE (KDW95_22225): urea transport system ATP-binding protein [K11963]
* KDW95_08580: ABC transporter permease [K13895]
* KDW95_04050: carbohydrate ABC transporter substrate-binding protein [K17315]
* KDW95_04055: sugar ABC transporter permease [K17316]
* KDW95_04060: carbohydrate ABC transporter permease [K17317]
* KDW95_14075: sugar ABC transporter permease [K17319]
* KDW95_09450: carbohydrate ABC transporter substrate-binding protein [K17321]
* KDW95_15440: transporter substrate-binding domain-containing protein [K23055]
* KDW95_10645: ABC transporter ATP-binding protein/permease [K24821]
